Organism: Chromochloris zofingiensis
Source: CzofingiensisCyc enzyme list, placed on PMN pathways by enzyme name (computationally predicted pathway/genome database)

Reaction steps:
1. 2 L-ascorbate + hydrogen peroxide => L-ascorbate + dehydroascorbate + 2 H2O (EC 1.11.1.11; spontaneous)
   enzyme: L-ascorbate peroxidase, encoded by Cz08g14160, Cz15g10020, Cz07g05270, Cz09g05020, Cz12g10220, Cz06g15270
2. dehydroascorbate + H2O + H+ => dehydroascorbate (bicyclic form) (spontaneous)
3. dehydroascorbate (bicyclic form) => 2,3-didehydro-L-gulonate + H+ (spontaneous)
   follows step 1
4. 2,3-didehydro-L-gulonate => 2-carboxy-L-xylonolactone (spontaneous)
5. 2-carboxy-L-xylonolactone + H2O => 2-carboxy-L-threo-pentonate + H+ (spontaneous)

Genes (6): Cz08g14160, Cz15g10020, Cz07g05270, Cz09g05020, Cz12g10220, Cz06g15270

This is the pathway L-ascorbate degradation V

Identifier: PWY-6959
Pathway class: L-Ascorbate Degradation
Evidence in the reference record: computational

Summary (from the reference record of this pathway):
Summary from MetaCyc:

General Background

L-ascorbate, also known as vitamin C, fulfils multiple essential roles in both plants and animals. Being a strong reducing agent, it functions as an antioxidant and a redox buffer. It is also a cofactor for several enzymes, which are involved in many important pathways, including collagen hydroxylation, carnitine biosynthesis, norepinephrine biosynthesis, and hormone and tyrosine metabolism. In plants L-ascorbate is also implicated in defense against pathogens and in control of plant growth and development. A significant proportion of a plant’s ascorbate is found in the apoplast (the aqueous solution permeating the cell walls) [PMID 15608627].

Under aerobic conditions L-ascorbate is oxidized in cells to dehydroascorbate (via the radical monodehydroascorbate radical), which can be recycled back to ascorbate by the ascorbate glutathione cycle. However, once formed, dehydroascorbate can be further broken down in vivo by irreversible reactions, escaping the ascorbate glutathione cycle.

Several pathways for the irreversible catabolism of ascorbate have been described. Facultatively aerobic bacteria such as Escherichia coli and Klebsiella pneumoniae degrade L-ascorbate by different pathways under aerobic and anaerobic conditions (see L-ascorbate degradation II (bacterial, aerobic) and L-ascorbate degradation I (bacterial, anaerobic)). The anaerobic pathway begins with phosphorylation of ascorbate (mediated by a PTS-type transporter), while the aerobic pathway proceeds via 2,3-didehydro-L-gulonate. Both pathways produce D-xylulose 5-phosphate, a centeral metabolite that is fed into the pentose phosphate pathway [PMID 18708499].

Plants from the Vitaceae family (e.g. grapes) metabolize ascorbate to L-tartrate via the intermediates 2-keto-L-gulonate and L-idonate (see pathway L-ascorbate degradation IV). The tartrate skeleton is derived from carbons 1-4 of L-ascorbate, indicating a cleavage between carbons 4 and 5 [PMID 16567629]. 

The geraniaceous plant Pelargonium crispum metabolizes ascorbate to L-tartrate and oxalate via a different pathway, with L-threonate, rather than L-idonate, as an intermediate (see pathway L-ascorbate degradation III). In this case the tartrate skeleton is derived from carbons 3-6 of L-ascorbate, indicating a cleavage between carbons 2 and 3 [PMID 15862089]. Grapes are also known to accumulate oxalate, and thus may be using both pathways to generate tartrate.

About This Pathway

2,3-didehydro-L-gulonate (DKG) is a well established degradation product of dehydroascorbate (DHA), although the pathway(s) it is involved in are not well characterized. A study of ascorbate degradation by human lens homogenates found that under non-oxidative conditions DHA was hydrolyzed to DKG, which was subsequently converted to oxalate and L-erythrulose [PMID 10727845]. These findings contradicted an earlier study of L-ascorbate degradation into oxalate in several plants, which found that DKG was a very poor substrate for oxalate production (although it is possible that the pathways differ among plants and animals) [PMID 16659288].

This pathway describes the findings of a careful study that evaluated the different chemical reactions involved in DHA catabolism in the plant apoplast [PMID 21846329]. The study determined that DHA is a branch point in ascorbate catabolism - under oxidative conditions it is oxidized to oxalate and its esters (see L-ascorbate degradation III), while under non-oxidative conditions it is hydrolyzed to DKG. The oxidation:hydrolysis ratio is determined by the concentration of reactive oxygen species. 

Under non-enzymatic, non-oxidative conditions, DKG was formed slowly and converted to 2-carboxy-L-xylonolactone, which was reversibly de-lactonized to 2-carboxy-L-threo-pentonate [PMID 21846329]. There was little evidence for enzyme activity in the catabolism of DKG. The presence of either L-ascorbate or hydrogen peroxide supressed the formation of 2-carboxy-L-xylonolactone, suggesting that DKG was diverted under these conditions to competing oxidative pathways.

The fact that the pathway proceeds non-enzymatically suggests that it may occur in the apoplast of most, if not all plants.
